Organism: Solanum tuberosum
Source: MapMan bin assignment (PLAZA 5.0)

Genes assigned to this bin (1):
- PGSC0003DMG400014341

MapMan bin: Cell cycle organisation > mitosis and meiosis > meiotic recombination > meiotic crossover > class I interference-sensitive crossover pathway > SHOC1-PTD heterodimer > endonuclease component SHOC1/ZIP2
Identifier: 13.3.5.5.1.4.2
Parent bin: Cell cycle organisation > mitosis and meiosis > meiotic recombination > meiotic crossover > class I interference-sensitive crossover pathway > SHOC1-PTD heterodimer
